Pathway: Vitamin B6 metabolism - Thermococcus eurythermalis
KEGG pathway teu00750
Organism: Thermococcus eurythermalis (Prokaryotes > Archaea > Methanobacteriota > Thermococcus)
Projected from a reference pathway through KEGG orthologs, so not all of it need apply to this organism.
Class: Metabolism > Metabolism of cofactors and vitamins

Reactions
* D-Ribose 5-phosphate + D-Glyceraldehyde 3-phosphate + L-Glutamine => Pyridoxal phosphate. D-Ribose 5-phosphate + D-Glyceraldehyde 3-phosphate + L-Glutamine <=> Pyridoxal phosphate + L-Glutamate + 3 H2O + Orthophosphate (R10089, EC 4.3.3.6). Catalysed by pyridoxal 5'-phosphate synthase pdxS subunit: TEU_00770; pyridoxal 5'-phosphate synthase pdxT subunit: TEU_00765.
* O-Phospho-4-hydroxy-L-threonine => 4-Hydroxy-L-threonine. O-Phospho-4-hydroxy-L-threonine + H2O <=> 4-Hydroxy-L-threonine + Orthophosphate (R05086, EC 4.2.3.1). Catalysed by threonine synthase: TEU_01150, TEU_05445.

Modules complete in this genome
* Pyridoxal phosphate biosynthesis, R5P + glyceraldehyde-3P + glutamine => pyridoxal-P (M00916)
